Organism: Brassica juncea

Inferred computationally, by protein orthology, from the curated rice pathway; names of forms and residue numbers follow that pathway's proteins.

Steps in order:

(1) Conversion of dihydrouracil to ureidopropionate
Inputs: H2O + 5,6-Dihydrouracil
Outputs: UPROP
Location: cytosol
Catalysed by: Homologues of dihydropyrimidinase, dihydropyrimidinase activity (EC 3.5.2.2)
Where:
  UPROP = N-carbamoyl-beta-alaninate
  Homologues of dihydropyrimidinase = any of BjuA10g22450S, BjuB02g40770S
Followed by: step 2

(2) Formation of Beta-alanine from ureidopropionate
Inputs: H2O + UPROP
Outputs: NH3 + CO2 + b-Ala
Location: cytosol
Catalysed by: Homologues of Beta-ureidopropionase, beta-ureidopropionase activity (EC 3.5.1.6)
Where:
  b-Ala = beta-alanine zwitterion
  Homologues of Beta-ureidopropionase = any of BjuA09g63670S, BjuB07g35720S, BjuB06g46110S, BjuA06g15700S

Members (6): BjuA06g15700S, BjuA09g63670S, BjuA10g22450S, BjuB02g40770S, BjuB06g46110S, BjuB07g35720S

These steps make up the pathway: Beta-alanine biosynthesis III
Plant Reactome R-BJU-1119297; GO: beta-alanine biosynthetic process (GO:0019483)

Parent pathway: Amino acid biosynthesis